Path2Models BMID000000141923: Novobiocin biosynthesis
Organism: Wolbachia sp. subsp. Drosophila simulans (strain wRi)
1 reaction and 1 gene.
The model assigns no subsystems; reactions are grouped by the KEGG pathway of their KEGG reaction, so a group may be only a fragment of its pathway. Arrows are two-way because the pipeline did not curate directions.

- 2-oxoglutarate + L-tyrosine zwitterion <=> 3-(4-hydroxyphenyl)pyruvate + L-glutamate in the intracellular. L-tyrosine:2-oxoglutarate aminotransferase (EC 2.6.1.1, 2.6.1.5, 2.6.1.57, 2.6.1.9), encoded by WRi_009850. KEGG R00734.